Organism: Oropetium thomaeum
Source: MapMan bin assignment (PLAZA 5.0)

Genes assigned to this bin (1):
- Ot_Chr1_g20172

MapMan bin: Solute transport > carrier-mediated transport > glycerate:glycolate transporter (PLGG1)
Identifier: 24.2.18
Parent bin: Solute transport > carrier-mediated transport
